Organism: Triticum spelta subsp. spelta

Inferred computationally, by protein orthology, from the curated rice pathway; names of forms and residue numbers follow that pathway's proteins.

Steps (the source gives no order; links and order are inferred where one step's product is used by another):

(1) Expression of RCN1
Outputs: Homologues of RCN1
Location: nucleoplasm
Activators (+): Homologues of OsAREB8
Where:
  Homologues of RCN1 = any of TraesTSP5B01G139800, TraesTSP5D01G149500, TraesTSP5A01G136900
  Homologues of OsAREB8 = any of TraesTSP7B01G078500, TraesTSP7A01G185300, TraesTSP7D01G192500
Leads to: step 2

(2) Translocation of RCN1
Reaction: Homologues of RCN1 [nucleoplasm] → Homologues of RCN1 [cytosol]

(3) Translocation of RCN:14-3-3 tetramer
Reaction: RCN:14-3-3 tetramer [cytosol] → RCN:14-3-3 tetramer [nucleoplasm]
Where:
  RCN:14-3-3 tetramer = complex of 2 Ghost homologue of GF14C, 2 Homologues of RCN1
Leads to: step 4

(4) Formation of florigen repression complex
Reaction: RCN:14-3-3 tetramer + 2 Homologues of Phosphorylated FD1 → Florigen repression complex
Location: nucleoplasm
Where:
  Homologues of Phosphorylated FD1 = any of phospho-TraesTSP5D01G365800, phospho-TraesTSP5A01G348900
  phospho-TraesTSP5D01G365800: with phosphorylated residue
  phospho-TraesTSP5A01G348900: with phosphorylated residue
  Florigen repression complex = complex of RCN:14-3-3 tetramer, 2 Homologues of Phosphorylated FD1

(5) Expression of ABF1
Outputs: Homologues of ABF1
Location: nucleoplasm
Where:
  Homologues of ABF1 = any of TraesTSP3B01G445500, TraesTSP3D01G402500, TraesTSP3A01G403200

Genes (11): TraesTSP3A01G403200, TraesTSP3B01G445500, TraesTSP3D01G402500, TraesTSP5A01G136900, TraesTSP5A01G348900, TraesTSP5B01G139800, TraesTSP5D01G149500, TraesTSP5D01G365800, TraesTSP7A01G185300, TraesTSP7B01G078500, TraesTSP7D01G192500

Name of the pathway: Severe drought
Plant Reactome R-TSP-9928831

Parent pathway: Flowering under drought stress